Organism: Hordeum vulgare
Source: MapMan bin assignment (PLAZA 5.0)

Genes assigned to this bin (4):
Horvu_MOREX_7H01G695500 Horvu_MOREX_2H01G640300 Horvu_MOREX_7H01G366200 Horvu_MOREX_5H01G700000

MapMan bin: External stimuli response > symbiont > symbiosis signalling pathway > NSP1-NSP2 nodulation initiation complex > component NSP1
Identifier: 26.10.1.6.1
Parent bin: External stimuli response > symbiont > symbiosis signalling pathway > NSP1-NSP2 nodulation initiation complex
